A KEGG organism pathway
Organism: Psychrobacter cryohalolentis (Prokaryotes > Bacteria > other Gammaproteobacteria > Psychrobacter)
Projected from a reference pathway through KEGG orthologs, so not all of it need apply to this organism.

## Interactions and regulation (reference wiring, genes placed by orthology)
  Key: -> activation, -| inhibition, => induced expression, =| repressed expression, --- binding, -+- dissociation, ..> indirect effect, -/- lost interaction, ... state change.
  Pcryo_0385 [cheA] -> Pcryo_0386 [cheY] (phosphorylation)
  Pcryo_0387 [cheX]/Pcryo_0388 [cheX] -| Pcryo_0386 [cheY] (dephosphorylation)
  Dipeptide -> Pcryo_0759 [dppA]

## Genes
  Pcryo_0759: extracellular solute-binding protein, family 5 [K12368]
  Pcryo_0385: putative CheA signal transduction histidine kinase [K03407; EC 2.7.13.3]
  Pcryo_0386: response regulator receiver domain protein (CheY-like) [K03413]
  Pcryo_0387: CheC-like family protein [K03409]
  Pcryo_0388: hypothetical protein [K03409]

## Compounds on the reference map, across all species
L-Aspartate; Dipeptide; D-Ribose; D-Galactose; Maltose; Serine

Name of this pathway: Bacterial chemotaxis - Psychrobacter cryohalolentis
KEGG pathway pcr02030
Class: Cellular Processes > Cell motility

Chemotaxis is the process by which cells sense chemical gradients in their environment and then move towards more favorable conditions. In chemotaxis, events at the receptors control autophosphorylation of the CheA histidine kinase, and the phosphohistidine is the substrate for the response regulator CheY, which catalyzes the transfer of the phosphoryl group to a conserved aspartate. The resulting CheY-P can interact with the switch mechanism in the motor. This interaction causes a change in behavior, such as in direction or speed of rotation of flagella.

## Related pathways
  Flagellar assembly
